Organism: Aurantiacibacter marinus. Proteins placed by automatic annotation (unreviewed entries).

Sub-pathway: phosphatidylethanolamine from CDP-diacylglycerol
Step 2 of 2: phosphatidylserine decarboxylase (EC 4.1.1.65). Genes: psd (AAV99_10550, A0A0H0XMF1), psd (AAV99_03280, A0A0H0XQH1)
  a 1,2-diacyl-sn-glycero-3-phospho-L-serine + H(+) = a 1,2-diacyl-sn-glycero-3-phosphoethanolamine + CO2 [RHEA:20828]

Pathway: phosphatidylethanolamine biosynthesis (phospholipid metabolism) in Aurantiacibacter marinus.
